Glycerol degradation via glycerol kinase pathway in Roseinatronobacter thiooxidans

Class: Polyol metabolism. Proteins placed by automatic annotation (unreviewed entries).

Sub-pathway: sn-glycerol 3-phosphate from glycerol
Step 1 of 1: glycerol kinase (EC 2.7.1.30). Genes: glpK (LY56_02839, A0A2W7QE43)
  glycerol + ATP = sn-glycerol 3-phosphate + ADP + H(+) [RHEA:21644]
